Purine nucleoside salvage in Wallemia hederae

Class: Purine metabolism. Proteins placed by automatic annotation (unreviewed entries).

Other members. Genes: E3P99_00723 (A0A4T0FWG2)
